One subsystem of EMBL GEMs Cohnella kolymensis VKM B 2846, a genome-scale metabolic model of Cohnella kolymensis VKM B 2846: 3 reactions and 2 genes.
The model file names no subsystems; reactions are grouped by the subsystem or pathway that their identifiers have in BiGG, VMH, KEGG or MetaCyc, so a group may be only a fragment of its pathway.

reaction | equation | compartment | EC | gene rule | PMID
Allantoinase | Allantoin + H2O → Allantoate + H+ | cytosol | 3.5.2.5 | WP_041060761.1 or WP_082034130.1 | -
Nitrite Reductase (Menaquinole-8, periplasm) | 3 Menaquinol 8 [cytosol] + 2 H+ [periplasm] + Nitrite [periplasm] → 3 Menaquinone 8 [cytosol] + 2 H2O [periplasm] + Ammonium [periplasm] | several | - | - | -
Ureidoglycolate hydrolase | 2 H+ + H2O + (-)-Ureidoglycolate → CO2 + Glyoxylate + 2 Ammonium | cytosol | 3.5.3.19 | - | -

Subsystem: Nitrogen metabolism